# Lipid metabolism > glycerolipid biosynthesis > diacylglycerol > phosphatidate phosphatase (LPP-beta)

Organism: Secale cereale
Source: MapMan bin assignment (PLAZA 5.0)

Genes assigned to this bin (2):
- GWHGASIY032483
- GWHGASIY032485

Identifier: 5.2.2.2
Parent bin: Lipid metabolism > glycerolipid biosynthesis > diacylglycerol
